Glutathione metabolism in Gaeumannomyces tritici R3-111a-1

Class: Sulfur metabolism. Proteins placed by automatic annotation (unreviewed entries).

Member: glutathione gamma-glutamate hydrolase (EC 3.4.19.13); gamma-glutamyltransferase (EC 2.3.2.2). Genes: 20344902 (J3NT46)
  glutathione + H2O = L-cysteinylglycine + L-glutamate [RHEA:28807]
  an S-substituted glutathione + H2O = an S-substituted L-cysteinylglycine + L-glutamate [RHEA:59468]
  an N-terminal (5-L-glutamyl)-[peptide] + an alpha-amino acid = 5-L-glutamyl amino acid + an N-terminal L-alpha-aminoacyl-[peptide] [RHEA:23904]
Member: glutathione gamma-glutamate hydrolase (EC 3.4.19.13); gamma-glutamyltransferase (EC 2.3.2.2). Genes: 20351418 (J3PBT9)
  an S-substituted glutathione + H2O = an S-substituted L-cysteinylglycine + L-glutamate [RHEA:59468]
  glutathione + H2O = L-cysteinylglycine + L-glutamate [RHEA:28807]
  an N-terminal (5-L-glutamyl)-[peptide] + an alpha-amino acid = 5-L-glutamyl amino acid + an N-terminal L-alpha-aminoacyl-[peptide] [RHEA:23904]
